A KEGG organism pathway
Organism: Streptomyces californicus (Prokaryotes > Bacteria > Actinomycetota > Streptomyces)
Projected from a reference pathway through KEGG orthologs, so not all of it need apply to this organism.
Only part of this genome's gene assignments is listed here.

## Genes
mmuM (I6J39_27915): homocysteine S-methyltransferase [K00547; EC 2.1.1.10]
metH (I6J39_05405): methionine synthase [K00548; EC 2.1.1.13]
I6J39_24785: serine hydroxymethyltransferase [K00600; EC 2.1.2.1]
I6J39_24870: serine hydroxymethyltransferase [K00600; EC 2.1.2.1]
I6J39_25515: serine hydroxymethyltransferase [K00600; EC 2.1.2.1]
I6J39_13610: 5-formyltetrahydrofolate cyclo-ligase [K01934; EC 6.3.3.2]

The pathway described above: Folate transport and metabolism - Streptomyces californicus
KEGG pathway scal04981
Class: Organismal Systems > Digestive system
